# Peptidoglycan biosynthesis - Bacillus zhangzhouensis
KEGG pathway bzh00550
Organism: Bacillus zhangzhouensis (Prokaryotes > Bacteria > Bacilli > Bacillus)
Projected from a reference pathway through KEGG orthologs, so not all of it need apply to this organism.
Only part of this genome's gene assignments is listed here.
Class: Metabolism > Glycan biosynthesis and metabolism

## Reactions
  UDP-N-acetyl-alpha-D-glucosamine => UDP-N-acetyl-3-(1-carboxyvinyl)-D-glucosamine. Phosphoenolpyruvate + UDP-N-acetyl-alpha-D-glucosamine <=> UDP-N-acetyl-3-(1-carboxyvinyl)-D-glucosamine + Orthophosphate (R00660, EC 2.5.1.7). Catalysed by UDP-N-acetylglucosamine 1-carboxyvinyltransferase: murA (NF868_15440), NF868_15600.
  UDP-N-acetyl-3-(1-carboxyvinyl)-D-glucosamine => UDP-N-acetylmuramate. UDP-N-acetylmuramate + NAD+ <=> UDP-N-acetyl-3-(1-carboxyvinyl)-D-glucosamine + NADH + H+ (R03191, EC 1.3.1.98). Catalysed by UDP-N-acetylmuramate dehydrogenase: murB (NF868_06600).
  UDP-N-acetylmuramate => UDP-N-acetylmuramoyl-L-alanine. ATP + UDP-N-acetylmuramate + L-Alanine <=> ADP + Orthophosphate + UDP-N-acetylmuramoyl-L-alanine (R03193, EC 6.3.2.8). Catalysed by UDP-N-acetylmuramate--alanine ligase: murC (NF868_12330).
  UDP-N-acetylmuramoyl-L-alanine => UDP-N-acetylmuramoyl-L-alanyl-D-glutamate. ATP + UDP-N-acetylmuramoyl-L-alanine + D-Glutamate <=> ADP + Orthophosphate + UDP-N-acetylmuramoyl-L-alanyl-D-glutamate (R02783, EC 6.3.2.9). Catalysed by UDP-N-acetylmuramoylalanine--D-glutamate ligase: murD (NF868_06585).
  UDP-N-acetylmuramoyl-L-alanyl-gamma-D-glutamyl-L-lysine + D-Alanyl-D-alanine => UDPMurNAc(oyl-L-Ala-D-gamma-Glu-L-Lys-D-Ala-D-Ala). ATP + UDP-N-acetylmuramoyl-L-alanyl-gamma-D-glutamyl-L-lysine + D-Alanyl-D-alanine <=> ADP + Orthophosphate + UDPMurNAc(oyl-L-Ala-D-gamma-Glu-L-Lys-D-Ala-D-Ala) (R04573, EC 6.3.2.10). Catalysed by UDP-N-acetylmuramoyl-tripeptide--D-alanyl-D-alanine ligase: NF868_02180.
  UDPMurNAc(oyl-L-Ala-D-gamma-Glu-L-Lys-D-Ala-D-Ala) + di-trans,poly-cis-Undecaprenyl phosphate => MurAc(oyl-L-Ala-D-gamma-Glu-L-Lys-D-Ala-D-Ala)-diphospho-undecaprenol. UDPMurNAc(oyl-L-Ala-D-gamma-Glu-L-Lys-D-Ala-D-Ala) + di-trans,poly-cis-Undecaprenyl phosphate <=> UMP + MurAc(oyl-L-Ala-D-gamma-Glu-L-Lys-D-Ala-D-Ala)-diphospho-undecaprenol (R05629, EC 2.7.8.13). Catalysed by phospho-N-acetylmuramoyl-pentapeptide-transferase: mraY (NF868_06580).
  MurAc(oyl-L-Ala-D-gamma-Glu-L-Lys-D-Ala-D-Ala)-diphospho-undecaprenol => Undecaprenyl-diphospho-N-acetylmuramoyl-(N-acetylglucosamine)-L-alanyl-gamma-D-glutamyl-L-lysyl-D-alanyl-D-alanine. MurAc(oyl-L-Ala-D-gamma-Glu-L-Lys-D-Ala-D-Ala)-diphospho-undecaprenol + UDP-N-acetyl-alpha-D-glucosamine <=> Undecaprenyl-diphospho-N-acetylmuramoyl-(N-acetylglucosamine)-L-alanyl-gamma-D-glutamyl-L-lysyl-D-alanyl-D-alanine + UDP (R05662, EC 2.4.1.227). Catalysed by UDP-N-acetylglucosamine--N-acetylmuramyl-(pentapeptide) pyrophosphoryl-undecaprenol N-acetylglucosamine transferase: murG (NF868_06595).
  UDP-N-acetylmuramoyl-L-alanyl-D-glutamate => UDP-N-acetylmuramoyl-L-alanyl-gamma-D-glutamyl-meso-2,6-diaminopimelate. ATP + UDP-N-acetylmuramoyl-L-alanyl-D-glutamate + meso-2,6-Diaminoheptanedioate <=> ADP + Orthophosphate + UDP-N-acetylmuramoyl-L-alanyl-gamma-D-glutamyl-meso-2,6-diaminopimelate (R02788, EC 6.3.2.13). Catalysed by UDP-N-acetylmuramoyl-L-alanyl-D-glutamate--2,6-diaminopimelate ligase: NF868_06575.
  UDP-N-acetylmuramoyl-L-alanyl-gamma-D-glutamyl-meso-2,6-diaminopimelate + D-Alanyl-D-alanine => UDP-N-acetylmuramoyl-L-alanyl-D-glutamyl-6-carboxy-L-lysyl-D-alanyl-D-alanine. ATP + UDP-N-acetylmuramoyl-L-alanyl-gamma-D-glutamyl-meso-2,6-diaminopimelate + D-Alanyl-D-alanine <=> ADP + Orthophosphate + UDP-N-acetylmuramoyl-L-alanyl-D-glutamyl-6-carboxy-L-lysyl-D-alanyl-D-alanine (R04617, EC 6.3.2.10). Catalysed by UDP-N-acetylmuramoyl-tripeptide--D-alanyl-D-alanine ligase: NF868_02180.
  UDP-N-acetylmuramoyl-L-alanyl-D-glutamyl-6-carboxy-L-lysyl-D-alanyl-D-alanine + di-trans,poly-cis-Undecaprenyl phosphate => Undecaprenyl-diphospho-N-acetylmuramoyl-L-alanyl-D-glutamyl-meso-2,6-diaminopimeloyl-D-alanyl-D-alanine. UDP-N-acetylmuramoyl-L-alanyl-D-glutamyl-6-carboxy-L-lysyl-D-alanyl-D-alanine + di-trans,poly-cis-Undecaprenyl phosphate <=> UMP + Undecaprenyl-diphospho-N-acetylmuramoyl-L-alanyl-D-glutamyl-meso-2,6-diaminopimeloyl-D-alanyl-D-alanine (R05630, EC 2.7.8.13). Catalysed by phospho-N-acetylmuramoyl-pentapeptide-transferase: mraY.
  Undecaprenyl-diphospho-N-acetylmuramoyl-L-alanyl-D-glutamyl-meso-2,6-diaminopimeloyl-D-alanyl-D-alanine => Undecaprenyl-diphospho-N-acetylmuramoyl-(N-acetylglucosamine)-L-alanyl-D-glutamyl-meso-2,6-diaminopimeloyl-D-alanyl-D-alanine. Undecaprenyl-diphospho-N-acetylmuramoyl-L-alanyl-D-glutamyl-meso-2,6-diaminopimeloyl-D-alanyl-D-alanine + UDP-N-acetyl-alpha-D-glucosamine <=> Undecaprenyl-diphospho-N-acetylmuramoyl-(N-acetylglucosamine)-L-alanyl-D-glutamyl-meso-2,6-diaminopimeloyl-D-alanyl-D-alanine + UDP (R05032, EC 2.4.1.227). Catalysed by UDP-N-acetylglucosamine--N-acetylmuramyl-(pentapeptide) pyrophosphoryl-undecaprenol N-acetylglucosamine transferase: murG.
  UDP-N-acetyl-3-(1-carboxyvinyl)-D-glucosamine => UDP-N-acetylmuramate. UDP-N-acetylmuramate + NADP+ <=> UDP-N-acetyl-3-(1-carboxyvinyl)-D-glucosamine + NADPH + H+ (R03192, EC 1.3.1.98). Catalysed by UDP-N-acetylmuramate dehydrogenase: murB.
  D-Alanine <=> D-Alanyl-D-alanine. ATP + 2 D-Alanine <=> ADP + Orthophosphate + D-Alanyl-D-alanine (R01150, EC 6.3.2.4). Catalysed by D-alanine-D-alanine ligase: NF868_02175.
  di-trans,poly-cis-Undecaprenol => di-trans,poly-cis-Undecaprenyl phosphate. ATP + di-trans,poly-cis-Undecaprenol <=> ADP + di-trans,poly-cis-Undecaprenyl phosphate (R05626, EC 2.7.1.66). Catalysed by undecaprenol kinase: NF868_10325.
  trans,trans-Farnesyl diphosphate => di-trans,poly-cis-Undecaprenyl diphosphate. trans,trans-Farnesyl diphosphate + 8 Isopentenyl diphosphate <=> di-trans,poly-cis-Undecaprenyl diphosphate + 8 Diphosphate (R06447, EC 2.5.1.31). Catalysed by undecaprenyl diphosphate synthase: NF868_07285.
  di-trans,poly-cis-Undecaprenyl diphosphate => di-trans,poly-cis-Undecaprenyl phosphate. di-trans,poly-cis-Undecaprenyl diphosphate + H2O <=> di-trans,poly-cis-Undecaprenyl phosphate + Orthophosphate (R05627, EC 3.6.1.27). Catalysed by undecaprenyl-diphosphatase: NF868_13185; undecaprenyl-diphosphatase: NF868_07685, NF868_15340.

## Other genes on the map
  ftsW (NF868_06405): peptidoglycan glycosyltransferase [K03588; EC 2.4.99.28]
  spoVE (NF868_06590): peptidoglycan glycosyltransferase [K03588; EC 2.4.99.28]
  NF868_08860: PBP1A family penicillin-binding protein [K05366; EC 2.4.99.28, 3.4.16.4]
  NF868_00075: D-alanyl-D-alanine carboxypeptidase [K07258; EC 3.4.16.4]
  NF868_09300: D-alanyl-D-alanine carboxypeptidase [K07258; EC 3.4.16.4]
  NF868_09430: D-alanyl-D-alanine carboxypeptidase [K07258; EC 3.4.16.4]
  dacB (NF868_08140): D-alanyl-D-alanine carboxypeptidase/D-alanyl-D-alanine-endopeptidase [K07259; EC 3.4.16.4, 3.4.21.-]
  NF868_08470: M15 family metallopeptidase [K07260; EC 3.4.17.14]
  NF868_04390: PBP1A family penicillin-binding protein [K12555; EC 2.4.99.28, 3.4.16.4]
  NF868_13340: penicillin-binding protein [K18770; EC 2.4.99.28, 3.4.16.4]
  NF868_15715: penicillin-binding protein [K21464; EC 2.4.99.28, 3.4.16.4]
  NF868_10155: penicillin-binding protein 2 [K21465]
  pbp4b (NF868_01015): penicillin binding protein PBP4B [K21469; EC 3.4.16.4]
